EMBL GEMs Ruania albidiflava DSM 18029: Anaplerotic Reactions
Organism: Ruania albidiflava DSM 18029
5 reactions and 6 genes.
The model file names no subsystems; reactions are grouped by the subsystem or pathway that their identifiers have in BiGG, VMH, KEGG or MetaCyc, so a group may be only a fragment of its pathway.

1. Malic enzyme (NADP), EC 1.1.1.40
   L-Malate + NADP+ -> CO2 + NADPH + Pyruvate  (cytosol)
   Genes: WP_022917000.1

2. Inorganic diphosphatase, EC 3.6.1.1
   H2O + Diphosphate -> H+ + 2 Phosphate  (cytosol)
   Genes: WP_022917019.1 or WP_022918415.1 or WP_022919340.1

3. Inorganic triphosphatase, EC 3.6.1.25
   H2O + Inorganic triphosphate -> H+ + Phosphate + Diphosphate  (cytosol)
   Genes: WP_022917019.1 or WP_022919340.1

4. Phosphoenolpyruvate carboxylase, EC 4.1.1.31
   CO2 + H2O + Phosphoenolpyruvate -> H+ + Oxaloacetate + Phosphate  (cytosol)
   Genes: WP_022916653.1

5. Phosphoenolpyruvate carboxykinase, EC 4.1.1.49
   ATP + Oxaloacetate -> ADP + CO2 + Phosphoenolpyruvate  (cytosol)
   Genes: WP_022918041.1